Non-phosphorylated Entner-Doudoroff pathway in Christiangramia forsetii KT0803

Genome GCF_000060345.1 (Bacteroidota); 6 of 11 orthologous groups present.

- Gdh, Glucose 1-dehydrogenase (COG1063; EC 1.1.1.47): GFO_RS08020 (WP_011709587.1, 335 aa)
  (1) D-glucose + NADP(+) = D-glucono-1,5-lactone + NADPH + H(+). (2) D-glucose + NAD(+) = D-glucono-1,5-lactone + NADH + H(+)
- Gld, Glucose 1-dehydrogenase (COG2303; EC 1.1.5.9): GFO_RS04815 (WP_011708920.1, 567 aa)
  a quinone + D-glucose = D-glucono-1,5-lactone + a quinol
- Gad, Gluconate dehydratase (COG4948; EC 4.2.1.39): GFO_RS10880 (WP_011710178.1, 344 aa), GFO_RS15705 (WP_011711172.1, 339 aa)
  D-gluconate = 2-dehydro-3-deoxy-D-gluconate + H2O
- CutA, Glyceraldehyde dehydrogenase large chain (COG1529; EC 1.2.99.8): GFO_RS02100 (WP_011708364.1, 725 aa), GFO_RS02110 (WP_011708366.1, 758 aa)
  D-glyceraldehyde + A + H2O = (R)-glycerate + AH2 + H(+)
- CutB, Glyceraldehyde dehydrogenase medium chain (COG1319; EC 1.2.99.8): GFO_RS02095 (WP_011708363.1, 328 aa)
  D-glyceraldehyde + A + H2O = (R)-glycerate + AH2 + H(+)
- CutC, Glyceraldehyde dehydrogenase small chain (COG2080; EC 1.2.99.8): GFO_RS02090 (WP_011708362.1, 266 aa), GFO_RS02105 (WP_011708365.1, 154 aa)
  D-glyceraldehyde + A + H2O = (R)-glycerate + AH2 + H(+)
Not found in this genome: Gnl (COG3386), GntK (COG3265), GntF (COG1070), GckA (COG2379), GarK (COG1929)
